# GRMZM2G042756 targets

Organism: Zea mays
Source: PlantRegMap
Method: promoter motif matches that lie in conserved elements or pass the FunTFBS conservation filter

Targets with a functional binding site (FunTFBS) (15):
AC204821.3_FG004 GRMZM2G375517 GRMZM2G126802 GRMZM2G326788 GRMZM2G341770 GRMZM2G087678 GRMZM2G066358 GRMZM2G053639 GRMZM2G092120 GRMZM2G103647 GRMZM2G506790 GRMZM2G167428 AC209664.3_FG002 GRMZM2G452564 GRMZM2G131176

Targets with a motif in a conserved element (43):
AC190035.1_FG005, AC204359.3_FG005, AC205413.4_FG002, AC206223.3_FG010, AC208110.2_FG001, AC212186.3_FG011, GRMZM2G000431, GRMZM2G007160, GRMZM2G021549, GRMZM2G031677, GRMZM2G031996, GRMZM2G040561, GRMZM2G051032, GRMZM2G063949, GRMZM2G068091, GRMZM2G070446, GRMZM2G077415, GRMZM2G097085, GRMZM2G099206, GRMZM2G117786, GRMZM2G120839, GRMZM2G155343, GRMZM2G165506, GRMZM2G173472, GRMZM2G175504,
GRMZM2G307173, GRMZM2G331723, GRMZM2G336888, GRMZM2G347226, GRMZM2G375064, GRMZM2G388778, GRMZM2G478929, GRMZM2G481184, GRMZM2G481187, GRMZM2G544539, GRMZM2G701834, GRMZM5G801076, GRMZM5G838853, GRMZM5G863596, GRMZM5G874500, GRMZM5G888620, GRMZM5G897958, GRMZM5G898269

Family: ERF
